Mismatch repair - Salinicola sp. JS01
KEGG pathway sajs03430
Organism: Salinicola sp. JS01 (Prokaryotes > Bacteria > other Gammaproteobacteria > Salinicola)
Derived from the reference map by orthology, which does not show that the pathway is active here.
Class: Genetic Information Processing > Replication and repair

DNA mismatch repair (MMR) is a highly conserved biological pathway that plays a key role in maintaining genomic stability. MMR corrects DNA mismatches generated during DNA replication, thereby preventing mutations from becoming permanent in dividing cells. MMR also suppresses homologous recombination and was recently shown to play a role in DNA damage signaling. Defects in MMR are associated with genome-wide instability, predisposition to certain types of cancer including HNPCC, resistance to certain chemotherapeutic agents, and abnormalities in meiosis and sterility in mammalian systems. The Escherichia coli MMR pathway has been extensively studied and is well characterized. In E. coli, the mismatch-activated MutS-MutL-ATP complex licenses MutH to incise the nearest unmethylated GATC sequence. UvrD and an exonuclease generate a gap. This gap is filled by pol III and DNA ligase. The GATC sites are then methylated by Dam. Several human MMR proteins have been identified based on their homology to E. coli MMR proteins. These include human homologs of MutS and MutL. Although E. coli MutS and MutL proteins are homodimers, human MutS and MutL homologs are heterodimers. The role of hemimethylated dGATC sites as a signal for strand discrimination is not conserved from E. coli to human. Human MMR is presumed to be nick-directed in vivo, and is thought to discriminate daughter and template strands using a strand-specific nick.

Genes:
* sbcB (QO259_02345): exodeoxyribonuclease I [K01141; EC 3.1.11.1]
* dnaE (QO259_14410): DNA polymerase III subunit alpha [K02337; EC 2.7.7.7]
* dnaN (QO259_18985): DNA polymerase III subunit beta [K02338; EC 2.7.7.7]
* QO259_12785: DNA polymerase III subunit chi [K02339; EC 2.7.7.7]
* holA (QO259_06810): DNA polymerase III subunit delta [K02340; EC 2.7.7.7]
* QO259_07540: DNA polymerase III subunit delta' [K02341; EC 2.7.7.7]
* QO259_05355: 3'-5' exonuclease [K02342; EC 2.7.7.7]
* dnaQ (QO259_08785): DNA polymerase III subunit epsilon [K02342; EC 2.7.7.7]
* mutS (QO259_14100): DNA mismatch repair protein MutS [K03555]
* mutL (QO259_11795): DNA mismatch repair protein MutL [K03572]
* xseA (QO259_13850): exodeoxyribonuclease VII large subunit [K03601; EC 3.1.11.6]
* QO259_07560: ATP-dependent helicase [K03657; EC 5.6.2.4]
* QO259_17540: hypothetical protein [K03657; EC 5.6.2.4]
* uvrD (QO259_18360): DNA helicase II [K03657; EC 5.6.2.4]
* QO259_00700: DNA adenine methylase [K06223; EC 2.1.1.72]
* QO259_10140: DNA adenine methylase [K06223; EC 2.1.1.72]
* QO259_10470: DNA adenine methylase [K06223; EC 2.1.1.72]
